Heme A biosynthesis in Acidisphaera rubrifaciens HS-AP3

Class: Porphyrin-containing compound metabolism. Proteins placed by automatic annotation (unreviewed entries).

Sub-pathway: heme A from heme O
Step 1 of 1: heme a synthase (EC 1.17.99.9). Genes: ctaA (Asru_0303_15, A0A0D6P6W9)
  Fe(II)-heme o + 2 A + H2O = Fe(II)-heme a + 2 AH2 [RHEA:63388]
